S-adenosyl-L-methionine biosynthesis in Spiroplasma culicicola AES-1

Class: Amino-acid biosynthesis. Proteins placed by automatic annotation (unreviewed entries).

Sub-pathway: S-adenosyl-L-methionine from L-methionine
Step 1 of 1: methionine adenosyltransferase (EC 2.5.1.6). Genes: metK (SCULI_v1c08190, W6AHH4)
  L-methionine + ATP + H2O = S-adenosyl-L-methionine + phosphate + diphosphate [RHEA:21080]
